# Monobactam biosynthesis - Flavobacterium litorale
KEGG pathway flo00261
Organism: Flavobacterium litorale (Prokaryotes > Bacteria > Bacteroidota > Flavobacterium)
Derived from the reference map by orthology, which does not show that the pathway is active here.
Class: Metabolism > Biosynthesis of other secondary metabolites

Monobactams are beta-lactam antibiotics containing a monocyclic beta-lactam nucleus, which is structurally different from penicillin and cephalosporin core structures with another fused ring. This diagram shows biosynthesis of nocardicin A, a naturally occurring monobactam, via the pentapeptide formed by condensation of L-4-hydroxyphenylglycine (L-pHPG), L-arginine and L-serine. Other naturally occurring monobactams are also shown but the biosynthetic pathway is not yet fully characterized. Sulfazecin and other 3-aminomonobactamic acid derivatives are derived from serine or threonine, and tabtoxinine-beta-lactam is a phytotoxin. Aztreonam, a synthetic monobactam originally isolated as SQ 26,180 from Chromobacterium violaceum, is the first clinically used monobactam.

## Reactions
- L-Aspartate => 4-Phospho-L-aspartate. ATP + L-Aspartate <=> ADP + 4-Phospho-L-aspartate (R00480, EC 2.7.2.4). Catalysed by aspartate kinase: K1I41_02285.
- Sulfate => Adenylyl sulfate. ATP + Sulfate <=> Diphosphate + Adenylyl sulfate (R00529, EC 2.7.7.4). Catalysed by sulfate adenylyltransferase subunit 1: K1I41_06855; sulfate adenylyltransferase subunit 2: cysD (K1I41_06850).
- Pyruvate + L-Aspartate 4-semialdehyde => (2S,4S)-4-Hydroxy-2,3,4,5-tetrahydrodipicolinate. L-Aspartate 4-semialdehyde + Pyruvate <=> (2S,4S)-4-Hydroxy-2,3,4,5-tetrahydrodipicolinate + H2O (R10147, EC 4.3.3.7). Catalysed by 4-hydroxy-tetrahydrodipicolinate synthase: dapA (K1I41_11045).
- (2S,4S)-4-Hydroxy-2,3,4,5-tetrahydrodipicolinate => 2,3,4,5-Tetrahydrodipicolinate. 2,3,4,5-Tetrahydrodipicolinate + NAD+ + H2O <=> (2S,4S)-4-Hydroxy-2,3,4,5-tetrahydrodipicolinate + NADH + H+ (R04198, EC 1.17.1.8). Catalysed by 4-hydroxy-tetrahydrodipicolinate reductase: dapB (K1I41_00665).
- (2S,4S)-4-Hydroxy-2,3,4,5-tetrahydrodipicolinate => 2,3,4,5-Tetrahydrodipicolinate. 2,3,4,5-Tetrahydrodipicolinate + NADP+ + H2O <=> (2S,4S)-4-Hydroxy-2,3,4,5-tetrahydrodipicolinate + NADPH + H+ (R04199, EC 1.17.1.8). Catalysed by 4-hydroxy-tetrahydrodipicolinate reductase: dapB.

## Other genes on the map
- K1I41_02430: aspartate-semialdehyde dehydrogenase [K00133; EC 1.2.1.11]
